A KEGG organism pathway
Organism: Halopseudomonas aestusnigri (Prokaryotes > Bacteria > other Gammaproteobacteria > Halopseudomonas)
Derived from the reference map by orthology, which does not show that the pathway is active here.

## Genes
- mfd (LO767_05280): transcription-repair coupling factor [K03723; EC 5.6.2.4]
- uvrA (LO767_14645): excinuclease ABC subunit UvrA [K03701]
- uvrB (LO767_06380): excinuclease ABC subunit UvrB [K03702]
- uvrC (LO767_07715): excinuclease ABC subunit UvrC [K03703]
- uvrD (LO767_16175): DNA helicase II [K03657; EC 5.6.2.4]
- polA (LO767_17410): DNA polymerase I [K02335; EC 2.7.7.7]
- ligA (LO767_10155): NAD-dependent DNA ligase LigA [K01972; EC 6.5.1.2]
- LO767_07820: ATP-dependent DNA helicase [K10844; EC 5.6.2.3]

The pathway described above: Nucleotide excision repair - Halopseudomonas aestusnigri
KEGG pathway haes03420
Class: Genetic Information Processing > Replication and repair
